A KEGG organism pathway
Organism: Phycicoccus sp. HDW14 (Prokaryotes > Bacteria > Actinomycetota > Phycicoccus)
Genes are placed on KEGG's reference pathway by orthology. The organism may not use every step.

Reactions:
(R)-2-Methylmalate <=> 2-Methylmaleate. (R)-2-Methylmalate <=> 2-Methylmaleate + H2O (R03896, EC 4.2.1.35). Catalysed by 3-isopropylmalate/(R)-2-methylmalate dehydratase small subunit: leuD (G7075_03360).
2-Methylmaleate <=> D-erythro-3-Methylmalate. 2-Methylmaleate + H2O <=> D-erythro-3-Methylmalate (R03898, EC 4.2.1.35). Catalysed by 3-isopropylmalate/(R)-2-methylmalate dehydratase small subunit: leuD.
D-erythro-3-Methylmalate <=> 2-Oxobutanoate. 2-Oxobutanoate + CO2 + NADH + H+ <=> D-erythro-3-Methylmalate + NAD+ (R00994, EC 1.1.1.85). Catalysed by 3-isopropylmalate dehydrogenase: G7075_03170.
Pyruvate => Parapyruvate. Parapyruvate <=> 2 Pyruvate (R00008, EC 4.1.3.17). Catalysed by 4-hydroxy-4-methyl-2-oxoglutarate aldolase: G7075_01585.
Pyruvate => (S)-2-Acetolactate. (S)-2-Acetolactate + CO2 <=> 2 Pyruvate (R00226, EC 2.2.1.6). Catalysed by acetolactate synthase I/III small subunit: ilvN (G7075_03140).
Itaconate <=> Itaconyl-CoA. ATP + Itaconate + CoA <=> ADP + Orthophosphate + Itaconyl-CoA (R02404, EC 6.2.1.5). Catalysed by succinyl-CoA synthetase alpha subunit: sucD (G7075_11390); succinyl-CoA synthetase beta subunit: sucC (G7075_11395).

Name of this pathway: C5-Branched dibasic acid metabolism - Phycicoccus sp. HDW14
KEGG pathway phw00660
Class: Metabolism > Carbohydrate metabolism
